Pathway: Nicotinate and nicotinamide metabolism - Spiroplasma apis
KEGG pathway sapi00760
Organism: Spiroplasma apis (Prokaryotes > Bacteria > Mycoplasmatota > Spiroplasma)
Genes are placed on KEGG's reference pathway by orthology. The organism may not use every step.
Class: Metabolism > Metabolism of cofactors and vitamins

[Reactions]
Nicotinate D-ribonucleotide <=> Deamino-NAD+. ATP + Nicotinate D-ribonucleotide <=> Diphosphate + Deamino-NAD+ (R03005, EC 2.7.7.18). Catalysed by nicotinate-nucleotide adenylyltransferase: nadD (SAPIS_v1c06850).
Deamino-NAD+ => NAD+. ATP + Deamino-NAD+ + Ammonia <=> AMP + Diphosphate + NAD+ (R00189, EC 6.3.1.5). Catalysed by NAD+ synthase: nadE (SAPIS_v1c03390).
Nicotinate D-ribonucleotide <=> Nicotinate. Nicotinate D-ribonucleotide + Diphosphate + ADP + Orthophosphate <=> Nicotinate + 5-Phospho-alpha-D-ribose 1-diphosphate + ATP + H2O + H+ (R01724, EC 6.3.4.21). Catalysed by nicotinate phosphoribosyltransferase: pncB (SAPIS_v1c08720).
Nicotinate D-ribonucleoside <=> Nicotinate. Nicotinate D-ribonucleoside + Orthophosphate <=> Nicotinate + alpha-D-Ribose 1-phosphate + H+ (R02295, EC 2.4.2.1). Catalysed by purine-nucleoside phosphorylase: deoD (SAPIS_v1c00860).
Nicotinamide => Nicotinate. Nicotinamide + H2O <=> Nicotinate + Ammonia (R01268, EC 3.5.1.19). Catalysed by nicotinamidase/pyrazinamidase: pncA (SAPIS_v1c03440).
Nicotinamide D-ribonucleotide <=> NAD+. ATP + Nicotinamide D-ribonucleotide <=> Diphosphate + NAD+ (R00137, EC 2.7.7.18). Catalysed by nicotinate-nucleotide adenylyltransferase: nadD.
NAD+ => NADP+. ATP + NAD+ <=> ADP + NADP+ (R00104, EC 2.7.1.23). Catalysed by NAD+ kinase: ppnK (SAPIS_v1c02380).
Nicotinamide D-ribonucleotide => Nicotinate D-ribonucleotide. Nicotinamide D-ribonucleotide + H2O <=> Nicotinate D-ribonucleotide + Ammonia (R02322, EC 3.5.1.42). Catalysed by nicotinamide-nucleotide amidase: cinA (SAPIS_v1c03100).
Nicotinamide-beta-riboside <=> Nicotinamide. Nicotinamide-beta-riboside + Orthophosphate <=> Nicotinamide + alpha-D-Ribose 1-phosphate (R02294, EC 2.4.2.1). Catalysed by purine-nucleoside phosphorylase: deoD.
